Lysine biosynthesis VI

Organism: Gossypium raimondii
Source: Plant Reactome R-GRA-1119419; GO: obsolete L-lysine biosynthetic process via diaminopimelate (GO:0009089)

Inferred computationally, by protein orthology, from the curated rice pathway; names of forms and residue numbers follow that pathway's proteins.

Parent pathway: Amino acid biosynthesis

Steps (the source gives no order; links and order are inferred where one step's product is used by another):

Step 1: aspartate kinase plastidic
Reaction: L-Asp + ATP -> 4-Phospho-L-aspartate + ADP
Compartment: plastid stroma
Enzyme or catalyst: aspartate kinase, aspartate kinase activity (EC 2.7.2.4)
Where:
  L-Asp = L-aspartate(1-)
  4-Phospho-L-aspartate = 4-phospho-L-aspartic acid
  aspartate kinase = any of Homologues of aspartokinase (LOC_OS03G63330.1), LOC105792764
  Homologues of aspartokinase (LOC_OS03G63330.1) = any of LOC105798012, LOC105770068
Next: step 2

Step 2: aspartate-semialdehyde dehydrogenase plastidic
Reaction: 4-Phospho-L-aspartate + NADPH + H+ -> L-Aspartate 4-semialdehyde + NADP+ + Pi
Compartment: plastid stroma
Enzyme or catalyst: Homologues of semialdehyde dehydrogenase (LOC_OS03G55280.1), aspartate-semialdehyde dehydrogenase (NADP+) activity (EC 1.2.1.11)
Where:
  L-Aspartate 4-semialdehyde = L-aspartic 4-semialdehyde
  Homologues of semialdehyde dehydrogenase (LOC_OS03G55280.1) = any of LOC105783680, LOC105764404
Follows, from another pathway: aspartate kinase (in Homoserine biosynthesis)
Next: step 3

Step 3: dihydrodipicolinate synthase plastidic
Reaction: L-Aspartate 4-semialdehyde + PYR -> 2,3-Dihydrodipicolinate + 2 H2O
Compartment: plastid stroma
Enzyme or catalyst: Homologues of dihydrodipicolinate synthase (LOC_OS04G18200.1), amine-lyase activity (EC 4.3.3)
Where:
  PYR = pyruvate
  2,3-Dihydrodipicolinate = (S)-2,3-dihydrodipicolinic acid
  Homologues of dihydrodipicolinate synthase (LOC_OS04G18200.1) = any of LOC105763805, LOC105791629
Next: step 4

Step 4: dihydrodipicolinate reductase plastidic
Reaction: 2,3-Dihydrodipicolinate + H+ + NAD(P)H -> L-2,3,4,5-Tetrahydrodipicolinate + NAD(P)+
Compartment: plastid stroma
Enzyme or catalyst: dihydrodipicolinate reductase, 4-hydroxy-tetrahydrodipicolinate reductase activity (EC 1.17.1.8)
Where:
  NAD(P)H = any of NADH, NADPH
  L-2,3,4,5-Tetrahydrodipicolinate = (S)-2,3,4,5-tetrahydrodipicolinate(2-)
  NAD(P)+ = any of NAD+, NADP+
  dihydrodipicolinate reductase = any of Homologues of dihydrodipicolinate reductase (LOC_OS02G24020.1), LOC105798503
  Homologues of dihydrodipicolinate reductase (LOC_OS02G24020.1) = any of B456_006G143300, LOC105761505, LOC105801031
Follows, from another pathway: dihydrodipicolinate synthase (in Lysine biosynthesis I)
Next: step 5

Step 5: diaminopimelate aminotransferase plastidic
Reaction: L-2,3,4,5-Tetrahydrodipicolinate + L-Glu + H2O -> LL-2,6-Diaminopimelate + 2OG
Compartment: plastid stroma
Enzyme or catalyst: diaminopimelate aminotransferase, transaminase activity (EC 2.6.1)
Where:
  L-Glu = L-glutamate(1-)
  LL-2,6-Diaminopimelate = LL-2,6-diaminopimelic acid
  2OG = 2-oxoglutarate(2-)
  diaminopimelate aminotransferase = any of Homologues of Aminotransferase (LOC_Os03g09910), LOC105795486
  Homologues of Aminotransferase (LOC_Os03g09910) = any of LOC105795054, LOC105769594
Follows, from another pathway: dihydrodipicolinate reductase (in Lysine biosynthesis I)

Step 6: diaminopimelate decarboxylase plastidic
Reaction: H+ + meso-diaminopimelate -> CO2 + L-Lys
Compartment: plastid stroma
Enzyme or catalyst: Homologues of pyridoxal-dependent decarboxylase protein (LOC_OS02G24354.1), diaminopimelate decarboxylase activity (EC 4.1.1.20)
Where:
  meso-diaminopimelate = meso-2,6-diaminopimelic acid
  L-Lys = L-lysinium(1+)
  Homologues of pyridoxal-dependent decarboxylase protein (LOC_OS02G24354.1) = any of LOC105783403, LOC105762872

Genes (16): B456_006G143300, LOC105761505, LOC105762872, LOC105763805, LOC105764404, LOC105769594, LOC105770068, LOC105783403, LOC105783680, LOC105791629, LOC105792764, LOC105795054, LOC105795486, LOC105798012, LOC105798503, LOC105801031